L-threonine degradation via oxydo-reductase pathway in Flavobacterium tibetense

Class: Amino-acid degradation. Proteins placed by automatic annotation (unreviewed entries).

Sub-pathway: glycine from L-threonine
Step 2 of 2: glycine C-acetyltransferase (EC 2.3.1.29). Genes: kbl (DPN68_04570, A0A365P3D8)
  glycine + acetyl-CoA = (2S)-2-amino-3-oxobutanoate + CoA [RHEA:20736]
